UMP biosynthesis via de novo pathway in Porphyromonas gingivicanis

Class: Pyrimidine metabolism. Proteins placed by automatic annotation (unreviewed entries).

Sub-pathway: (S)-dihydroorotate from bicarbonate
Step 1 of 3: carbamoyl-phosphate synthase (glutamine-hydrolyzing) (EC 6.3.5.5); glutaminase (EC 3.5.1.2). Genes: carA (HQ36_00485, A0A0A2G993)
  hydrogencarbonate + L-glutamine + 2 ATP + H2O = carbamoyl phosphate + L-glutamate + 2 ADP + phosphate + 2 H(+) [RHEA:18633]
  L-glutamine + H2O = L-glutamate + NH4(+) [RHEA:15889]
Step 2 of 3: aspartate carbamoyltransferase (EC 2.1.3.2). Genes: pyrB (HQ36_08480, A0A0A2G1C4)
  carbamoyl phosphate + L-aspartate = N-carbamoyl-L-aspartate + phosphate + H(+) [RHEA:20013]

Sub-pathway: UMP from orotate
Step 1 of 2: orotate phosphoribosyltransferase (EC 2.4.2.10). Genes: pyrE (HQ36_00695, A0A0A2G6X8)
  orotidine 5'-phosphate + diphosphate = orotate + 5-phospho-alpha-D-ribose 1-diphosphate [RHEA:10380]
Step 2 of 2: orotidine-5'-phosphate decarboxylase (EC 4.1.1.23). Genes: pyrF (HQ36_03650, A0A0A2G423)
  orotidine 5'-phosphate + H(+) = UMP + CO2 [RHEA:11596]

Not placed at a step:
Member. Genes: pyrD (HQ36_03500, A0A0A2G447)
  (S)-dihydroorotate + A = orotate + AH2 [RHEA:18073]
Member: dihydrouracil dehydrogenase (NAD(+)) (EC 1.3.1.1). Genes: HQ36_02470 (A0A0A2G5I3)
  5,6-dihydrothymine + NAD(+) = thymine + NADH + H(+) [RHEA:28791]
  5,6-dihydrouracil + NAD(+) = uracil + NADH + H(+) [RHEA:20189]
